Pathway: Phenylalanine metabolism - Wohlfahrtiimonas chitiniclastica
KEGG pathway wcn00360
Organism: Wohlfahrtiimonas chitiniclastica (Prokaryotes > Bacteria > other Gammaproteobacteria > Wohlfahrtiimonas)
Derived from the reference map by orthology, which does not show that the pathway is active here.
Class: Metabolism > Amino acid metabolism

Reactions
  Phenylpyruvate <=> L-Phenylalanine. L-Phenylalanine + 2-Oxoglutarate <=> Phenylpyruvate + L-Glutamate (R00694, EC 2.6.1.57, 2.6.1.9). Catalysed by histidinol-phosphate aminotransferase: hisC (PE074_05415); aromatic-amino-acid transaminase: PE074_01410.
  D-Phenylalanine => Phenylpyruvate. D-Phenylalanine + H2O + Quinone <=> Phenylpyruvate + Ammonia + Hydroquinone (R01374, EC 1.4.5.1). Catalysed by D-amino-acid dehydrogenase: PE074_05705, PE074_09505.
  Phenethylamine <=> Phenylacetaldehyde. Phenethylamine + Oxygen + H2O <=> Phenylacetaldehyde + Ammonia + Hydrogen peroxide (R02613, EC 1.4.3.4). Catalysed by monoamine oxidase: PE074_07930.
